Peptidyl-diphthamide biosynthesis in Rissa tridactyla

Class: Protein modification. Proteins placed by automatic annotation (unreviewed entries).

Member: diphthine--ammonia ligase (EC 6.3.1.14). Genes: Dph6 (RISTRI_R12018, A0A7L3SIQ8)
  diphthine-[translation elongation factor 2] + NH4(+) + ATP = diphthamide-[translation elongation factor 2] + AMP + diphosphate + H(+) [RHEA:19753]
Member: 2-(3-amino-3-carboxypropyl)histidine synthase (EC 2.5.1.108). Genes: Dph1 (RISTRI_R05273, A0A7L3T3Z3)
  L-histidyl-[translation elongation factor 2] + S-adenosyl-L-methionine = 2-[(3S)-amino-3-carboxypropyl]-L-histidyl-[translation elongation factor 2] + S-methyl-5'-thioadenosine + H(+) [RHEA:36783]
Member: diphthine methyl ester synthase (EC 2.1.1.314). Genes: Dph5 (RISTRI_R02853, A0A7L3SWM6)
  2-[(3S)-amino-3-carboxypropyl]-L-histidyl-[translation elongation factor 2] + 4 S-adenosyl-L-methionine = diphthine methyl ester-[translation elongation factor 2] + 4 S-adenosyl-L-homocysteine + 3 H(+) [RHEA:42652]
Other members. Genes: Dph2 (RISTRI_R01496, A0A7L3SZ18)
